Lelliottia_amnigena_S34_bc34__testmultiplegenomes_RAST_fbamodel_SEED_model (TheMEMOLab/SalmonMicrobialGenomeAtlas_SMGA): Arginine and proline metabolism
Organism: Lelliottia amnigena
28 reactions and 53 genes.
The model file names no subsystems; reactions are grouped by the subsystem or pathway that their identifiers have in BiGG, VMH, KEGG or MetaCyc, so a group may be only a fragment of its pathway.

1. Creatinine iminohydrolase, EC 3.5.4.1, 3.5.4.21
   H2O + H+ + Creatinine <-> NH3 + N-Methylhydantoin  (cytosol_0)
   Genes: Lelliottia_amnigena_S34_bc34__testmultiplegenomes.RAST.CDS.4310

2. L-Arginine iminohydrolase, EC 3.5.3.6
   H2O + L-Arginine -> NH3 + Citrulline  (cytosol_0)
   Genes: Lelliottia_amnigena_S34_bc34__testmultiplegenomes.RAST.CDS.5421

3. N-acetyl-L-citrulline amidohydrolase, EC 3.5.1.16
   H2O + N-Acetyl-L-citrulline <-> Acetate + Citrulline  (cytosol_0)
   Genes: Lelliottia_amnigena_S34_bc34__testmultiplegenomes.RAST.CDS.4664 or Lelliottia_amnigena_S34_bc34__testmultiplegenomes.RAST.CDS.4665

4. N2-Acetyl-L-ornithine amidohydrolase, EC 3.5.1.14, 3.5.1.16
   H2O + N-Acetylornithine <-> Acetate + Ornithine  (cytosol_0)
   Genes: Lelliottia_amnigena_S34_bc34__testmultiplegenomes.RAST.CDS.4665 or Lelliottia_amnigena_S34_bc34__testmultiplegenomes.RAST.CDS.4664

5. L ornithine carboxy lyase putrescine forming, EC 4.1.1.17
   Ornithine + H+ -> CO2 + Putrescine  (cytosol_0)
   Genes: Lelliottia_amnigena_S34_bc34__testmultiplegenomes.RAST.CDS.278 or Lelliottia_amnigena_S34_bc34__testmultiplegenomes.RAST.CDS.277 or Lelliottia_amnigena_S34_bc34__testmultiplegenomes.RAST.CDS.3787 or Lelliottia_amnigena_S34_bc34__testmultiplegenomes.RAST.CDS.3786 or Lelliottia_amnigena_S34_bc34__testmultiplegenomes.RAST.CDS.279 or Lelliottia_amnigena_S34_bc34__testmultiplegenomes.RAST.CDS.3788

6. putrescine:2-oxoglutarate aminotransferase, EC 2.6.1.29, 2.6.1.82
   2-Oxoglutarate + Putrescine <-> L-Glutamate + 4-Aminobutanal  (cytosol_0)
   Genes: Lelliottia_amnigena_S34_bc34__testmultiplegenomes.RAST.CDS.3969

7. N2-succinyl-L-ornithine:2-oxoglutarate 5-aminotransferase, EC 2.6.1.13, 2.6.1.81
   2-Oxoglutarate + N2-Succinyl-L-ornithine <-> L-Glutamate + N-Succinyl-L-glutamate 5-semialdehyde  (cytosol_0)
   Genes: Lelliottia_amnigena_S34_bc34__testmultiplegenomes.RAST.CDS.958 or Lelliottia_amnigena_S34_bc34__testmultiplegenomes.RAST.CDS.959

8. ATP:L-glutamate 5-phosphotransferase, EC 2.7.2.11
   ATP + L-Glutamate -> ADP + L-Glutamyl 5-phosphate  (cytosol_0)
   Genes: Lelliottia_amnigena_S34_bc34__testmultiplegenomes.RAST.CDS.5830

9. L glutamate 5 semialdehyde NADP plus 5 oxidoreductase phosphorylating, EC 1.2.1.41
   NADPH + H+ + L-Glutamyl 5-phosphate -> NADP + Phosphate + L-Glutamate5-semialdehyde  (cytosol_0)
   Genes: Lelliottia_amnigena_S34_bc34__testmultiplegenomes.RAST.CDS.5831

10. L-glutamate 5-semialdehyde dehydratase (spontaneous)
   L-Glutamate5-semialdehyde -> H2O + H+ + 1-Pyrroline-5-carboxylate  (cytosol_0)
   Genes: unknown gene

11. Proline dehydrogenase, EC 1.5.99.8
   FAD + L-Proline <-> FADH2 + 1-Pyrroline-5-carboxylate  (cytosol_0)
   Genes: Lelliottia_amnigena_S34_bc34__testmultiplegenomes.RAST.CDS.711

12. L-Proline:NADP+ 5-oxidoreductase, EC 1.5.1.2
   NADP + L-Proline <-> NADPH + 2 H+ + 1-Pyrroline-5-carboxylate  (cytosol_0)
   Genes: Lelliottia_amnigena_S34_bc34__testmultiplegenomes.RAST.CDS.5887

13. L-Proline:NAD+ 5-oxidoreductase, EC 1.5.1.2
   NAD + L-Proline <-> NADH + 2 H+ + 1-Pyrroline-5-carboxylate  (cytosol_0)
   Genes: Lelliottia_amnigena_S34_bc34__testmultiplegenomes.RAST.CDS.5887

14. L-Glutamate 5-semialdehyde:NAD+ oxidoreductase, EC 1.2.1.88, 1.5.1.12
   H2O + NAD + L-Glutamate5-semialdehyde -> NADH + L-Glutamate + 2 H+  (cytosol_0)
   Genes: Lelliottia_amnigena_S34_bc34__testmultiplegenomes.RAST.CDS.711

15. Acetyl-CoA:L-glutamate N-acetyltransferase, EC 2.3.1.1
   Acetyl-CoA + L-Glutamate -> CoA + H+ + N-Acetyl-L-glutamate  (cytosol_0)
   Genes: (Lelliottia_amnigena_S34_bc34__testmultiplegenomes.RAST.CDS.3614 or Lelliottia_amnigena_S34_bc34__testmultiplegenomes.RAST.CDS.3615) or (Lelliottia_amnigena_S34_bc34__testmultiplegenomes.RAST.CDS.1834 or Lelliottia_amnigena_S34_bc34__testmultiplegenomes.RAST.CDS.2819 or Lelliottia_amnigena_S34_bc34__testmultiplegenomes.RAST.CDS.1833 or Lelliottia_amnigena_S34_bc34__testmultiplegenomes.RAST.CDS.1595 or Lelliottia_amnigena_S34_bc34__testmultiplegenomes.RAST.CDS.3648 or Lelliottia_amnigena_S34_bc34__testmultiplegenomes.RAST.CDS.1587 or Lelliottia_amnigena_S34_bc34__testmultiplegenomes.RAST.CDS.4498 or Lelliottia_amnigena_S34_bc34__testmultiplegenomes.RAST.CDS.2833 or Lelliottia_amnigena_S34_bc34__testmultiplegenomes.RAST.CDS.1586)

16. ATP:N-acetyl-L-glutamate 5-phosphotransferase, EC 2.7.2.8
   ATP + N-Acetyl-L-glutamate <-> ADP + n-acetylglutamyl-phosphate  (cytosol_0)
   Genes: Lelliottia_amnigena_S34_bc34__testmultiplegenomes.RAST.CDS.4661 or Lelliottia_amnigena_S34_bc34__testmultiplegenomes.RAST.CDS.4660

17. N acetyl L glutamate 5 semialdehyde NADP plus 5 oxidoreductase phosphrylating, EC 1.2.1.38
   NADPH + H+ + n-acetylglutamyl-phosphate -> NADP + Phosphate + 2-Acetamido-5-oxopentanoate  (cytosol_0)
   Genes: Lelliottia_amnigena_S34_bc34__testmultiplegenomes.RAST.CDS.4662 or Lelliottia_amnigena_S34_bc34__testmultiplegenomes.RAST.CDS.4663

18. N2-Acetyl-L-ornithine:2-oxoglutarate aminotransferase, EC 2.6.1.11
   2-Oxoglutarate + N-Acetylornithine <-> L-Glutamate + 2-Acetamido-5-oxopentanoate  (cytosol_0)
   Genes: Lelliottia_amnigena_S34_bc34__testmultiplegenomes.RAST.CDS.4303 or Lelliottia_amnigena_S34_bc34__testmultiplegenomes.RAST.CDS.4302

19. N-succinyl-L-glutamate amidohydrolase, EC 3.5.1.96
   H2O + N-Succinyl-L-glutamate <-> L-Glutamate + Succinate  (cytosol_0)
   Genes: Lelliottia_amnigena_S34_bc34__testmultiplegenomes.RAST.CDS.968 or Lelliottia_amnigena_S34_bc34__testmultiplegenomes.RAST.CDS.967

20. N-succinyl-L-glutamate 5-semialdehyde:NAD+ oxidoreductase, EC 1.2.1.-, 1.2.1.71
   H2O + NAD + N-Succinyl-L-glutamate 5-semialdehyde -> NADH + 2 H+ + N-Succinyl-L-glutamate  (cytosol_0)
   Genes: Lelliottia_amnigena_S34_bc34__testmultiplegenomes.RAST.CDS.963 or Lelliottia_amnigena_S34_bc34__testmultiplegenomes.RAST.CDS.962 or Lelliottia_amnigena_S34_bc34__testmultiplegenomes.RAST.CDS.964

21. 4-aminobutanal:NAD+ 1-oxidoreductase, EC 1.2.1.-, 1.2.1.19, 1.2.1.3
   H2O + NAD + 4-Aminobutanal -> NADH + 2 H+ + GABA  (cytosol_0)
   Genes: Lelliottia_amnigena_S34_bc34__testmultiplegenomes.RAST.CDS.1910

22. Carbamoyl-phosphate:L-ornithine carbamoyltransferase, EC 2.1.3.3
   Ornithine + Carbamoylphosphate -> Phosphate + H+ + Citrulline  (cytosol_0)
   Genes: Lelliottia_amnigena_S34_bc34__testmultiplegenomes.RAST.CDS.5423 or Lelliottia_amnigena_S34_bc34__testmultiplegenomes.RAST.CDS.5419 or Lelliottia_amnigena_S34_bc34__testmultiplegenomes.RAST.CDS.5424

23. 4-Guanidinobutanamide amidohydrolase, EC 3.5.1.4
   H2O + 4-Guanidinobutanamide -> NH3 + 4-Guanidinobutanoate  (cytosol_0)
   Genes: Lelliottia_amnigena_S34_bc34__testmultiplegenomes.RAST.CDS.213 or Lelliottia_amnigena_S34_bc34__testmultiplegenomes.RAST.CDS.212 or Lelliottia_amnigena_S34_bc34__testmultiplegenomes.RAST.CDS.5812

24. L arginine carboxy lyase agmatine forming, EC 4.1.1.19
   L-Arginine + H+ -> CO2 + Agmatine  (cytosol_0)
   Genes: Lelliottia_amnigena_S34_bc34__testmultiplegenomes.RAST.CDS.3745 or Lelliottia_amnigena_S34_bc34__testmultiplegenomes.RAST.CDS.3746

25. Agmatine amidinohydrolase, EC 3.5.3.11
   H2O + Agmatine -> Urea + Putrescine  (cytosol_0)
   Genes: Lelliottia_amnigena_S34_bc34__testmultiplegenomes.RAST.CDS.3744

26. succinyl-CoA:L-arginine N2-succinyltransferase, EC 2.3.1.109
   L-Arginine + Succinyl-CoA -> CoA + H+ + N2-Succinyl-L-arginine  (cytosol_0)
   Genes: Lelliottia_amnigena_S34_bc34__testmultiplegenomes.RAST.CDS.960 or Lelliottia_amnigena_S34_bc34__testmultiplegenomes.RAST.CDS.961

27. N2-succinyl-L-arginine iminohydrolase (decarboxylating), EC 2.6.1.69, 3.5.3.23
   2 H2O + 2 H+ + N2-Succinyl-L-arginine -> CO2 + 2 NH3 + N2-Succinyl-L-ornithine  (cytosol_0)
   Genes: Lelliottia_amnigena_S34_bc34__testmultiplegenomes.RAST.CDS.965

28. Urea-1-carboxylate amidohydrolase, EC 3.5.1.54
   H2O + 3 H+ + Allophanate -> 2 CO2 + 2 NH3  (cytosol_0)
   Genes: Lelliottia_amnigena_S34_bc34__testmultiplegenomes.RAST.CDS.291

Genes: Lelliottia_amnigena_S34_bc34__testmultiplegenomes.RAST.CDS.958, Lelliottia_amnigena_S34_bc34__testmultiplegenomes.RAST.CDS.959, Lelliottia_amnigena_S34_bc34__testmultiplegenomes.RAST.CDS.5830, Lelliottia_amnigena_S34_bc34__testmultiplegenomes.RAST.CDS.3614, Lelliottia_amnigena_S34_bc34__testmultiplegenomes.RAST.CDS.3615, Lelliottia_amnigena_S34_bc34__testmultiplegenomes.RAST.CDS.1834, Lelliottia_amnigena_S34_bc34__testmultiplegenomes.RAST.CDS.2819, Lelliottia_amnigena_S34_bc34__testmultiplegenomes.RAST.CDS.1833, Lelliottia_amnigena_S34_bc34__testmultiplegenomes.RAST.CDS.1595, Lelliottia_amnigena_S34_bc34__testmultiplegenomes.RAST.CDS.3648, Lelliottia_amnigena_S34_bc34__testmultiplegenomes.RAST.CDS.1587, Lelliottia_amnigena_S34_bc34__testmultiplegenomes.RAST.CDS.4498, Lelliottia_amnigena_S34_bc34__testmultiplegenomes.RAST.CDS.2833, Lelliottia_amnigena_S34_bc34__testmultiplegenomes.RAST.CDS.1586, Lelliottia_amnigena_S34_bc34__testmultiplegenomes.RAST.CDS.4310, Lelliottia_amnigena_S34_bc34__testmultiplegenomes.RAST.CDS.278, Lelliottia_amnigena_S34_bc34__testmultiplegenomes.RAST.CDS.277, Lelliottia_amnigena_S34_bc34__testmultiplegenomes.RAST.CDS.3787, Lelliottia_amnigena_S34_bc34__testmultiplegenomes.RAST.CDS.3786, Lelliottia_amnigena_S34_bc34__testmultiplegenomes.RAST.CDS.279, Lelliottia_amnigena_S34_bc34__testmultiplegenomes.RAST.CDS.3788, Lelliottia_amnigena_S34_bc34__testmultiplegenomes.RAST.CDS.5421, Lelliottia_amnigena_S34_bc34__testmultiplegenomes.RAST.CDS.711, Lelliottia_amnigena_S34_bc34__testmultiplegenomes.RAST.CDS.4303, Lelliottia_amnigena_S34_bc34__testmultiplegenomes.RAST.CDS.4302, Lelliottia_amnigena_S34_bc34__testmultiplegenomes.RAST.CDS.213, Lelliottia_amnigena_S34_bc34__testmultiplegenomes.RAST.CDS.212, Lelliottia_amnigena_S34_bc34__testmultiplegenomes.RAST.CDS.5812, Lelliottia_amnigena_S34_bc34__testmultiplegenomes.RAST.CDS.3969, Lelliottia_amnigena_S34_bc34__testmultiplegenomes.RAST.CDS.3745, Lelliottia_amnigena_S34_bc34__testmultiplegenomes.RAST.CDS.3746, Lelliottia_amnigena_S34_bc34__testmultiplegenomes.RAST.CDS.960, Lelliottia_amnigena_S34_bc34__testmultiplegenomes.RAST.CDS.961, Lelliottia_amnigena_S34_bc34__testmultiplegenomes.RAST.CDS.4661, Lelliottia_amnigena_S34_bc34__testmultiplegenomes.RAST.CDS.4660, Lelliottia_amnigena_S34_bc34__testmultiplegenomes.RAST.CDS.5887, Lelliottia_amnigena_S34_bc34__testmultiplegenomes.RAST.CDS.963, Lelliottia_amnigena_S34_bc34__testmultiplegenomes.RAST.CDS.962, Lelliottia_amnigena_S34_bc34__testmultiplegenomes.RAST.CDS.964, Lelliottia_amnigena_S34_bc34__testmultiplegenomes.RAST.CDS.4665, Lelliottia_amnigena_S34_bc34__testmultiplegenomes.RAST.CDS.4664, Lelliottia_amnigena_S34_bc34__testmultiplegenomes.RAST.CDS.3744, Lelliottia_amnigena_S34_bc34__testmultiplegenomes.RAST.CDS.968, Lelliottia_amnigena_S34_bc34__testmultiplegenomes.RAST.CDS.967, Lelliottia_amnigena_S34_bc34__testmultiplegenomes.RAST.CDS.1910, Lelliottia_amnigena_S34_bc34__testmultiplegenomes.RAST.CDS.965, Lelliottia_amnigena_S34_bc34__testmultiplegenomes.RAST.CDS.5831, Lelliottia_amnigena_S34_bc34__testmultiplegenomes.RAST.CDS.4662, Lelliottia_amnigena_S34_bc34__testmultiplegenomes.RAST.CDS.4663, Lelliottia_amnigena_S34_bc34__testmultiplegenomes.RAST.CDS.291, Lelliottia_amnigena_S34_bc34__testmultiplegenomes.RAST.CDS.5423, Lelliottia_amnigena_S34_bc34__testmultiplegenomes.RAST.CDS.5419, Lelliottia_amnigena_S34_bc34__testmultiplegenomes.RAST.CDS.5424